A KEGG organism pathway
Organism: Pikeienuella piscinae (Prokaryotes > Bacteria > Alphaproteobacteria > Pikeienuella)
Projected from a reference pathway through KEGG orthologs, so not all of it need apply to this organism.

[Reaction sequence 1]
Step 1: Uracil <=> 5,6-Dihydrouracil. 5,6-Dihydrouracil + NAD+ <=> Uracil + NADH + H+ (R00977, EC 1.3.1.1). Catalysed by dihydropyrimidine dehydrogenase (NAD+) subunit PreT: G5B40_19410; dihydropyrimidine dehydrogenase (NAD+) subunit PreA: preA (G5B40_19400).
Step 2: 5,6-Dihydrouracil <=> 3-Ureidopropionate. 5,6-Dihydrouracil + H2O <=> 3-Ureidopropionate (R02269, EC 3.5.2.2). Catalysed by dihydropyrimidinase: hydA (G5B40_02300), hydA (G5B40_15625), hydA (G5B40_15715), hydA (G5B40_19360).
Step 3: 3-Ureidopropionate <=> beta-Alanine. 3-Ureidopropionate + H2O <=> beta-Alanine + CO2 + Ammonia (R00905, EC 3.5.1.6). Catalysed by beta-ureidopropionase / N-carbamoyl-L-amino-acid hydrolase: G5B40_19365, G5B40_19985.
Step 4: New starting compound: Thymine => (R)-5,6-Dihydrothymine. (R)-5,6-Dihydrothymine + NAD+ <=> Thymine + NADH + H+ (R11026, EC 1.3.1.1). Catalysed by dihydropyrimidine dehydrogenase (NAD+) subunit PreT: G5B40_19410; dihydropyrimidine dehydrogenase (NAD+) subunit PreA: preA.
Step 5: (R)-5,6-Dihydrothymine => (R)-3-Ureidoisobutyrate. (R)-5,6-Dihydrothymine + H2O <=> (R)-3-Ureidoisobutyrate (R03055, EC 3.5.2.2). Catalysed by dihydropyrimidinase: hydA.
Step 6: (R)-3-Ureidoisobutyrate => (R)-3-Amino-2-methylpropanoate. (R)-3-Ureidoisobutyrate + H2O <=> (R)-3-Amino-2-methylpropanoate + CO2 + Ammonia (R04666, EC 3.5.1.6). Catalysed by beta-ureidopropionase / N-carbamoyl-L-amino-acid hydrolase: G5B40_19365, G5B40_19985.

[Further reactions]
* Propanoyl-CoA <=> Propenoyl-CoA. Electron-transferring flavoprotein + Propanoyl-CoA <=> Reduced electron-transferring flavoprotein + Propenoyl-CoA (R04432, EC 1.3.8.1). Catalysed by butyryl-CoA dehydrogenase: G5B40_11670.
* Propenoyl-CoA <=> 3-Hydroxypropionyl-CoA. 3-Hydroxypropionyl-CoA <=> Propenoyl-CoA + H2O (R03045, EC 4.2.1.17). Catalysed by enoyl-CoA hydratase: G5B40_19600; 3-hydroxyacyl-CoA dehydrogenase / enoyl-CoA hydratase / 3-hydroxybutyryl-CoA epimerase: G5B40_12060, G5B40_12530.
* 3-Oxopropanoate => Acetyl-CoA. 3-Oxopropanoate + CoA + NAD+ <=> Acetyl-CoA + CO2 + NADH + H+ (R00705, EC 1.2.1.18, 1.2.1.27). Catalysed by malonate-semialdehyde dehydrogenase (acetylating) / methylmalonate-semialdehyde dehydrogenase: G5B40_19570.
* 3-Oxopropanoate => Acetyl-CoA. 3-Oxopropanoate + CoA + NADP+ <=> Acetyl-CoA + CO2 + NADPH + H+ (R00706, EC 1.2.1.18). Catalysed by malonate-semialdehyde dehydrogenase (acetylating) / methylmalonate-semialdehyde dehydrogenase: G5B40_19570.
* 3-Oxopropanoate <=> beta-Alanine. L-Alanine + 3-Oxopropanoate <=> Pyruvate + beta-Alanine (R00907, EC 2.6.1.18). Catalysed by beta-alanine--pyruvate transaminase: G5B40_02040.
* beta-Alanine <=> 3-Oxopropanoate. beta-Alanine + 2-Oxoglutarate <=> 3-Oxopropanoate + L-Glutamate (R00908, EC 2.6.1.19). Catalysed by 4-aminobutyrate aminotransferase: G5B40_11320.
* Malonyl-CoA => Acetyl-CoA. Malonyl-CoA <=> Acetyl-CoA + CO2 (R00233, EC 4.1.1.9). Catalysed by malonyl-CoA decarboxylase: G5B40_05000.
* 3-Aminopropanal => beta-Alanine. 3-Aminopropanal + NAD+ + H2O <=> beta-Alanine + NADH + H+ (R00904, EC 1.2.1.3). Catalysed by aldehyde dehydrogenase (NAD+): G5B40_06735.
* 4-Aminobutyraldehyde => 4-Aminobutanoate. 4-Aminobutyraldehyde + NAD+ + H2O <=> 4-Aminobutanoate + NADH + H+ (R02549, EC 1.2.1.3). Catalysed by aldehyde dehydrogenase (NAD+): G5B40_06735.

Name of this pathway: beta-Alanine metabolism - Pikeienuella piscinae
KEGG pathway hdh00410
Class: Metabolism > Metabolism of other amino acids

[Modules complete in this genome]
* Pyrimidine degradation, uracil => beta-alanine, thymine => 3-aminoisobutanoate (M00046)
